Organism: Capsicum annuum
Source: MapMan bin assignment (PLAZA 5.0)

Threonine reactive imine intermediate deaminase (1):
CAN.G1781.2

Methionine gamma-lyase (2):
CAN.G567.88 CAN.G792.25

Acetolactate synthase complex (3):
CAN.G51.10, CAN.G691.18, CAN.G46.9

Reductoisomerase (3):
CAN.G318.11, CAN.G318.15, CAN.G456.21

Dehydratase (2):
CAN.G765.2, CAN.G12.22

Aminotransferase (3):
CAN.G1343.19, CAN.G416.36, CAN.G975.3

MapMan bin: Amino acid metabolism > biosynthesis > aspartate family > aspartate-derived amino acids > isoleucine
Identifier: 4.1.2.2.8
Parent bin: Amino acid metabolism > biosynthesis > aspartate family > aspartate-derived amino acids
Child terms with annotated genes: Amino acid metabolism > biosynthesis > aspartate family > aspartate-derived amino acids > isoleucine > threonine reactive imine intermediate deaminase (RidA) (1); Amino acid metabolism > biosynthesis > aspartate family > aspartate-derived amino acids > isoleucine > methionine gamma-lyase (2); Amino acid metabolism > biosynthesis > aspartate family > aspartate-derived amino acids > isoleucine > acetolactate synthase complex (3); Amino acid metabolism > biosynthesis > aspartate family > aspartate-derived amino acids > isoleucine > ketol-acid reductoisomerase (3); Amino acid metabolism > biosynthesis > aspartate family > aspartate-derived amino acids > isoleucine > dihydroxy-acid dehydratase (2); Amino acid metabolism > biosynthesis > aspartate family > aspartate-derived amino acids > isoleucine > valine/leucine/isoleucine aminotransferase (3)
